Organism: Ruegeria conchae. Proteins placed by automatic annotation (unreviewed entries).

Sub-pathway: S-adenosyl-L-methionine from L-methionine
Step 1 of 1: methionine adenosyltransferase (EC 2.5.1.6). Genes: metK (CLV75_4073, A0A497YSM2)
  L-methionine + ATP + H2O = S-adenosyl-L-methionine + phosphate + diphosphate [RHEA:21080]

Pathway: S-adenosyl-L-methionine biosynthesis (amino-acid biosynthesis) in Ruegeria conchae.
